Molybdopterin biosynthesis in [Clostridium] ultunense Esp

Class: Cofactor biosynthesis. Proteins placed by automatic annotation (unreviewed entries).

Member: molybdopterin molybdotransferase (EC 2.10.1.1). Genes: moeA (CUESP1_2861, M1ZKX3), moeA (CUESP1_2862, A0A1M4PRQ1)
  adenylyl-molybdopterin + molybdate = Mo-molybdopterin + AMP + H(+) [RHEA:35047]
Member: GTP 3',8-cyclase (EC 4.1.99.22). Genes: moaA (CUESP1_2872, M1ZBT5)
  GTP + AH2 + S-adenosyl-L-methionine = (8S)-3',8-cyclo-7,8-dihydroguanosine 5'-triphosphate + 5'-deoxyadenosine + L-methionine + A + H(+) [RHEA:49576]
Other members. Genes: mog (CUESP1_2854, M1ZE50), moaC (CUESP1_2873, A0A1M4PRS8)
